# RNA biosynthesis > RNA polymerase II-dependent transcription > transcription initiation > TFIIh basal transcription factor complex > core module > component SSL2/XPB

Organism: Vaccinium macrocarpon
Source: MapMan bin assignment (PLAZA 5.0)

Genes assigned to this bin (1):
- vmacro11393

Identifier: 15.3.3.5.1.3
Parent bin: RNA biosynthesis > RNA polymerase II-dependent transcription > transcription initiation > TFIIh basal transcription factor complex > core module
